Protoporphyrin-IX biosynthesis in Kaistella haifensis DSM 19056

Class: Porphyrin-containing compound metabolism. Proteins placed by automatic annotation (unreviewed entries).

Sub-pathway: 5-aminolevulinate from L-glutamyl-tRNA(Glu)
Step 1 of 2: glutamyl-tRNA reductase (EC 1.2.1.70). Genes: hemA (AP75_01700, A0A246BC41)
  (S)-4-amino-5-oxopentanoate + tRNA(Glu) + NADP(+) = L-glutamyl-tRNA(Glu) + NADPH + H(+) [RHEA:12344]
Step 2 of 2: glutamate-1-semialdehyde 2,1-aminomutase (EC 5.4.3.8). Genes: hemL (AP75_03805, A0A246BBB9)
  (S)-4-amino-5-oxopentanoate = 5-aminolevulinate [RHEA:14265]

Sub-pathway: coproporphyrinogen-III from 5-aminolevulinate
Step 1 of 4: porphobilinogen synthase (EC 4.2.1.24). Genes: AP75_08865 (A0A246B903)
  2 5-aminolevulinate = porphobilinogen + 2 H2O + H(+) [RHEA:24064]
Step 4 of 4: uroporphyrinogen decarboxylase (EC 4.1.1.37). Genes: hemE (AP75_01685, A0A246BC15)
  uroporphyrinogen III + 4 H(+) = coproporphyrinogen III + 4 CO2 [RHEA:19865]

Sub-pathway: protoporphyrinogen-IX from coproporphyrinogen-III (AdoMet route)
Step 1 of 1: coproporphyrinogen dehydrogenase (EC 1.3.98.3). Genes: AP75_10270 (A0A246B875)
  coproporphyrinogen III + 2 S-adenosyl-L-methionine = protoporphyrinogen IX + 2 5'-deoxyadenosine + 2 L-methionine + 2 CO2 [RHEA:15425]

Sub-pathway: protoporphyrin-IX from protoporphyrinogen-IX
Step 1 of 1. Genes: AP75_05365 (A0A246BA95)
  protoporphyrinogen IX + 3 A = protoporphyrin IX + 3 AH2 [RHEA:62000]
